Organism: Paenibacillus durus. Proteins placed by automatic annotation (unreviewed entries).

Sub-pathway: (S)-lactate from pyruvate
Step 1 of 1: L-lactate dehydrogenase (EC 1.1.1.27). Genes: ldh (PDUR_01970, A0A089HIM2), ldh (PDUR_15255, A0A089HMC4)
  (S)-lactate + NAD(+) = pyruvate + NADH + H(+) [RHEA:23444]

Pathway: pyruvate fermentation to lactate (fermentation) in Paenibacillus durus.
